Organism: Yersinia thracica. Proteins placed by automatic annotation (unreviewed entries).

Member: thymidylate synthase (EC 2.1.1.45). Genes: thyA (ERS008472_01918, A0A0T9PHD1)
  dUMP + (6R)-5,10-methylene-5,6,7,8-tetrahydrofolate = 7,8-dihydrofolate + dTMP [RHEA:12104]

Pathway: dTTP biosynthesis (pyrimidine metabolism) in Yersinia thracica.
